Transport, Outer Membrane in Jonesia quinghaiensis DSM 15701
Subsystem of EMBL GEMs Jonesia quinghaiensis DSM 15701, a genome-scale metabolic model of Jonesia quinghaiensis DSM 15701. It holds 9 reactions and 2 genes.
The model file names no subsystems; reactions are grouped by the subsystem or pathway that their identifiers have in BiGG, VMH, KEGG or MetaCyc, so a group may be only a fragment of its pathway.

1. 3OXOADPt LPAREN ex RPAREN
   3-Oxoadipate [extracellular space] <-> 3-Oxoadipate [periplasm]

2. Arsenate transporter (extracellular to periplasm)
   Arsenate [extracellular space] <-> Arsenate [periplasm]
   Genes: WP_029068268.1

3. Guanine transport via diffusion (extracellular to periplasm)
   Guanine [extracellular space] <-> Guanine [periplasm]
   Genes: WP_029068268.1

4. 4-hydroxyphenylacetate transport via diffusion (extracellular to periplasm)
   4-Hydroxyphenylacetate [extracellular space] <-> 4-Hydroxyphenylacetate [periplasm]
   Genes: WP_035834062.1

5. Octadecenoate (n-C18:1) transport via facilitated irreversible diffusion (extracellular to periplasm)
   Octadecenoate (n-C18:1) [extracellular space] -> Octadecenoate (n-C18:1) [periplasm]

6. Protoheme transport irreversible out via diffusion (periplasm to extracellular)
   Protoheme [periplasm] -> Protoheme [extracellular space]

7. Salmochelin S4 Fe III transport via ton system extracellular
   H+ [periplasm] + Salmochelin-S4-Fe-III [extracellular space] -> H+ [cytosol] + Salmochelin-S4-Fe-III [periplasm]

8. Toluene  outer membrane porin transport
   Toluene [extracellular space] <-> Toluene [periplasm]
   Genes: WP_029068268.1

9. Tetradecenoate transport via facilitated irreversible diffusion (extracellular to periplasm)
   Tetradecenoate (n-C14:1) [extracellular space] -> Tetradecenoate (n-C14:1) [periplasm]